KDO(2)-lipid A biosynthesis in Psychromonas ingrahamii 37

Class: Glycolipid biosynthesis. Proteins placed by automatic annotation (unreviewed entries).

Sub-pathway: KDO(2)-lipid A from CMP-3-deoxy-D-manno-octulosonate and lipid IV(A)
Step 3 of 4: Kdo2-lipid IVA acyltransferase (EC 2.3.1.241). Genes: lpxL (Ping_0188, A1SRE1)
  an alpha-Kdo-(2->4)-alpha-Kdo-(2->6)-lipid IVA + a fatty acyl-[ACP] = an alpha-Kdo-(2->4)-alpha-Kdo-(2->6)-(acyl)-lipid IVA + holo-[ACP] [RHEA:69396]
Step 4 of 4: acyl-Kdo2-lipid IVA acyltransferase (EC 2.3.1.243). Genes: lpxM (Ping_1974, A1SW77)
  an alpha-Kdo-(2->4)-alpha-Kdo-(2->6)-(acyl)-lipid IVA + a fatty acyl-[ACP] = an alpha-Kdo-(2->4)-alpha-Kdo-(2->6)-lipid A + holo-[ACP] [RHEA:69400]
